Thiamine diphosphate biosynthesis in Natrinema pellirubrum DSM 15624

Class: Cofactor biosynthesis. Proteins placed by automatic annotation (unreviewed entries).

Sub-pathway: 4-methyl-5-(2-phosphoethyl)-thiazole from 5-(2-hydroxyethyl)-4-methylthiazole
Step 1 of 1: hydroxyethylthiazole kinase (EC 2.7.1.50). Genes: thiM (C488_18080, L0JPN7)
  5-(2-hydroxyethyl)-4-methylthiazole + ATP = 4-methyl-5-(2-phosphooxyethyl)-thiazole + ADP + H(+) [RHEA:24212]

Sub-pathway: thiamine phosphate from 4-amino-2-methyl-5-diphosphomethylpyrimidine and 4-methyl-5-(2-phosphoethyl)-thiazole
Step 1 of 1: thiamine phosphate synthase (EC 2.5.1.3). Genes: thiE (C488_18085, L0JSY1)
  4-methyl-5-(2-phosphooxyethyl)-thiazole + 4-amino-2-methyl-5-(diphosphooxymethyl)pyrimidine + H(+) = thiamine phosphate + diphosphate [RHEA:22328]
  2-(2-carboxy-4-methylthiazol-5-yl)ethyl phosphate + 4-amino-2-methyl-5-(diphosphooxymethyl)pyrimidine + 2 H(+) = thiamine phosphate + CO2 + diphosphate [RHEA:47848]
  2-[(2R,5Z)-2-carboxy-4-methylthiazol-5(2H)-ylidene]ethyl phosphate + 4-amino-2-methyl-5-(diphosphooxymethyl)pyrimidine + 2 H(+) = thiamine phosphate + CO2 + diphosphate [RHEA:47844]

Sub-pathway: thiamine diphosphate from thiamine phosphate
Step 1 of 1: thiamine-phosphate kinase (EC 2.7.4.16). Genes: thiL (C488_04587, L0JJ70)
  thiamine phosphate + ATP = thiamine diphosphate + ADP [RHEA:15913]

Not placed at a step:
Member: tRNA uracil 4-sulfurtransferase (EC 2.8.1.4). Genes: thiI (C488_11514, L0JLB4)
  [ThiI sulfur-carrier protein]-S-sulfanyl-L-cysteine + a uridine in tRNA + 2 reduced [2Fe-2S]-[ferredoxin] + ATP + H(+) = [ThiI sulfur-carrier protein]-L-cysteine + a 4-thiouridine in tRNA + 2 oxidized [2Fe-2S]-[ferredoxin] + AMP + diphosphate [RHEA:24176]
  [ThiS sulfur-carrier protein]-C-terminal Gly-Gly-AMP + S-sulfanyl-L-cysteinyl-[cysteine desulfurase] + AH2 = [ThiS sulfur-carrier protein]-C-terminal-Gly-aminoethanethioate + L-cysteinyl-[cysteine desulfurase] + A + AMP + 2 H(+) [RHEA:43340]
Member: phosphomethylpyrimidine synthase (EC 4.1.99.17). Genes: thiC (C488_09494, L0JNQ2)
  5-amino-1-(5-phospho-beta-D-ribosyl)imidazole + S-adenosyl-L-methionine = 4-amino-2-methyl-5-(phosphooxymethyl)pyrimidine + CO + 5'-deoxyadenosine + formate + L-methionine + 3 H(+) [RHEA:24840]
Member: sulfide-dependent adenosine diphosphate thiazole synthase (EC 2.4.2.59). Genes: thi4 (C488_13208, L0JMY6)
  hydrogen sulfide + glycine + NAD(+) = ADP-5-ethyl-4-methylthiazole-2-carboxylate + nicotinamide + 3 H2O + H(+) [RHEA:55704]
